Gluconeogenesis in Pseudomonas bharatica CSV86

Class: Carbohydrate biosynthesis. Proteins placed by automatic annotation (unreviewed entries).

Member: pyruvate, water dikinase (EC 2.7.9.2). Genes: ppsA (CSV86_004620, L1M661)
  pyruvate + ATP + H2O = phosphoenolpyruvate + AMP + phosphate + 2 H(+) [RHEA:11364]
Member: glucose-6-phosphate isomerase (EC 5.3.1.9). Genes: pgi (CSV86_030090, L1LV68)
  alpha-D-glucose 6-phosphate = beta-D-fructose 6-phosphate [RHEA:11816]
Member: phosphoenolpyruvate carboxykinase (ATP) (EC 4.1.1.49). Genes: pckA (CSV86_024705, L1LZH7)
  oxaloacetate + ATP = phosphoenolpyruvate + ADP + CO2 [RHEA:18617]
